Lipid metabolism > glycerolipid biosynthesis > phosphatidylglycerol > phosphatidylglycerophosphate phosphatase (PTPMT)
Chara braunii, MapMan bin assignment (PLAZA 5.0)

Identifier: 5.2.7.4
Parent bin: Lipid metabolism > glycerolipid biosynthesis > phosphatidylglycerol

Genes assigned to this bin (1):
- CBR_g9011
